DTDP-L-rhamnose biosynthesis in Secundilactobacillus oryzae JCM 18671

Class: Carbohydrate biosynthesis. Proteins placed by automatic annotation (unreviewed entries).

Member: dTDP-4-dehydrorhamnose 3,5-epimerase (EC 5.1.3.13). Genes: rfbC (LOSG293_120210, A0A081BIB6)
  dTDP-4-dehydro-6-deoxy-alpha-D-glucose = dTDP-4-dehydro-beta-L-rhamnose [RHEA:16969]
Other members. Genes: rfbD (LOSG293_120230, A0A081BIB8), LOSG293_120270 (A0A081BIC2)
